Fatty Acid Degradation in Cryptosporangium aurantiacum DSM 46144
Subsystem of EMBL GEMs Cryptosporangium aurantiacum DSM 46144, a genome-scale metabolic model of Cryptosporangium aurantiacum DSM 46144. It holds 3 reactions and 10 genes.
The model file names no subsystems; reactions are grouped by the subsystem or pathway that their identifiers have in BiGG, VMH, KEGG or MetaCyc, so a group may be only a fragment of its pathway.

reaction | equation | compartment | EC | gene rule | PMID
Acyl-CoA dehydrogenase (butanoyl-CoA) | Crotonoyl-CoA + H+ + Nicotinamide adenine dinucleotide - reduced => Butanoyl-CoA + Nicotinamide adenine dinucleotide | cytosol | 1.3.99.2 | WP_073251849.1 or WP_073253614.1 or WP_073259203.1 or WP_073263938.1 or WP_073265790.1 | -
Acyl-CoA dehydrogenase (hexanoyl-CoA) | H+ + Trans-Hex-2-enoyl-CoA + Nicotinamide adenine dinucleotide - reduced => Hexanoyl-CoA (n-C6:0CoA) + Nicotinamide adenine dinucleotide | cytosol | 1.3.1.44 | WP_073253614.1 or WP_073259203.1 or WP_073265790.1 | -
Fatty acid  CoA ligase  tetradecanoate | ATP + Coenzyme A + Tetradecanoate (n-C14:0) => AMP + Diphosphate + Tetradecanoyl-CoA (n-C14:0CoA) | cytosol | - | WP_073259017.1 or WP_073259356.1 or WP_073263192.1 or WP_084741349.1 or WP_084742326.1 | -

Genes: WP_073251849.1, WP_073253614.1, WP_073259203.1, WP_073263938.1, WP_073265790.1, WP_073259017.1, WP_073259356.1, WP_073263192.1, WP_084741349.1, WP_084742326.1